S-adenosylmethioninamine biosynthesis in Commensalibacter intestini

Class: Amine and polyamine biosynthesis. Proteins placed by automatic annotation (unreviewed entries).

Sub-pathway: S-adenosylmethioninamine from S-adenosyl-L-methionine
Step 1 of 1: adenosylmethionine decarboxylase (EC 4.1.1.50). Genes: speH (HK18_00285, A0A251ZTK2)
  S-adenosyl-L-methionine + H(+) = S-adenosyl 3-(methylsulfanyl)propylamine + CO2 [RHEA:15981]
